One subsystem of EMBL GEMs Desulfotomaculum ruminis DSM 2154, a genome-scale metabolic model of Desulfotomaculum ruminis DSM 2154: 3 reactions.
The model file names no subsystems; reactions are grouped by the subsystem or pathway that their identifiers have in BiGG, VMH, KEGG or MetaCyc, so a group may be only a fragment of its pathway.

reaction | equation | compartment | EC | gene rule | PMID
Fatty acid synthase  n C161 | 4 H+ + Malonyl-CoA + 3 NADPH + O2 + Tetradecanoate (n-C14:0) => CO2 + CoA + 3 H2O + Hexadecenoate (n-C16:1) + 3 NADP+ | cytosol | - | - | -
Fatty acid synthase  n C181 | 4 H+ + Hexadecanoate (n-C16:0) + Malonyl-CoA + 3 NADPH + O2 => CO2 + CoA + 3 H2O + 3 NADP+ + Octadecenoate (n-C18:1) | cytosol | - | - | -
FAO10 | ATP + 9 CoA + 7 FAD + 8 H2O + 8 NAD+ + Octadecenoate (n-C18:1) => 9 Acetyl-CoA + AMP + 7 FADH2 + 8 H+ + 8 NADH + Diphosphate | cytosol | - | - | -

Subsystem: Fatty Acid Metabolism